A KEGG organism pathway
Organism: Fervidobacterium nodosum (Prokaryotes > Bacteria > Thermotogota > Fervidobacterium)
Projected from a reference pathway through KEGG orthologs, so not all of it need apply to this organism.

Reactions:
Hexanoyl-CoA => trans-Hex-2-enoyl-CoA. Hexanoyl-CoA + FAD <=> trans-Hex-2-enoyl-CoA + FADH2 (R04751, EC 1.3.8.1). Catalysed by butyryl-CoA dehydrogenase: Fnod_0585.
3-Oxohexanoyl-CoA <=> Butanoyl-CoA + Acetyl-CoA. Acetyl-CoA + Butanoyl-CoA <=> CoA + 3-Oxohexanoyl-CoA (R01177, EC 2.3.1.9). Catalysed by acetyl-CoA C-acetyltransferase: Fnod_0314.
Butanoyl-CoA => Crotonoyl-CoA. Butanoyl-CoA + FAD <=> FADH2 + Crotonoyl-CoA (R01175, EC 1.3.8.1). Catalysed by butyryl-CoA dehydrogenase: Fnod_0585.
Acetoacetyl-CoA <=> Acetyl-CoA. 2 Acetyl-CoA <=> CoA + Acetoacetyl-CoA (R00238, EC 2.3.1.9). Catalysed by acetyl-CoA C-acetyltransferase: Fnod_0314.

Name of this pathway: Fatty acid degradation - Fervidobacterium nodosum
KEGG pathway fno00071
Class: Metabolism > Lipid metabolism
